# Vesicle trafficking > post-Golgi trafficking > vesicle tethering > GARP/EARP complexes > component VPS52/POK

Organism: Oryza sativa ssp. japonica
Source: MapMan bin assignment (PLAZA 5.0)

Genes assigned to this bin (2):
- LOC4333120 (vacuolar protein sorting-associated protein 52 A)
- LOC4348958 (vacuolar protein sorting-associated protein 52 A)

Identifier: 22.3.4.8.2
Parent bin: Vesicle trafficking > post-Golgi trafficking > vesicle tethering > GARP/EARP complexes
